# DNA damage response > nucleotide excision repair (NER) > global genome nucleotide excision repair (GG-NER) > UV-damaged DNA-binding protein (UV-DDB) heterodimer > component DDB2

Organism: Solanum lycopersicum
Source: MapMan bin assignment (MapMan store resource 539)

Genes assigned to this bin (1):
- Solyc09g031610

Identifier: 14.6.1.3.2
Parent bin: DNA damage response > nucleotide excision repair (NER) > global genome nucleotide excision repair (GG-NER) > UV-damaged DNA-binding protein (UV-DDB) heterodimer
